Ethanolamine degradation in Brenneria rubrifaciens

Class: Amine and polyamine degradation. Proteins placed by automatic annotation (unreviewed entries).

Member: ethanolamine ammonia-lyase (EC 4.3.1.7). Genes: eutB (EH207_11885, A0A4P8QPW8), eutC (EH207_11880, A0A4P8QRG0)
  ethanolamine = acetaldehyde + NH4(+) [RHEA:15313]
